MapMan bin: Protein biosynthesis > translation elongation > eEF1 aminoacyl-tRNA binding factor activity > aminoacyl-tRNA binding factor (eEF1A)
Species: Secale cereale
Database: MapMan bin assignment (PLAZA 5.0)
Identifier: 17.5.1.1
Parent bin: Protein biosynthesis > translation elongation > eEF1 aminoacyl-tRNA binding factor activity

Genes assigned to this bin (9):
- GWHGASIY029025
- GWHGASIY029008
- GWHGASIY027680
- GWHGASIY038748
- GWHGASIY038747
- GWHGASIY006126
- GWHGASIY029026
- GWHGASIY006124
- GWHGASIY029007
